Butanoate metabolism in Desulfovibrio hydrothermalis AM13 DSM 14728
Subsystem of EMBL GEMs Desulfovibrio hydrothermalis AM13 DSM 14728, a genome-scale metabolic model of Desulfovibrio hydrothermalis AM13 DSM 14728. It holds 3 reactions and 3 genes.
The model file names no subsystems; reactions are grouped by the subsystem or pathway that their identifiers have in BiGG, VMH, KEGG or MetaCyc, so a group may be only a fragment of its pathway.

reaction | equation | compartment | EC | gene rule | PMID
Butyrate kinase | ATP + Butyrate (n-C4:0) => ADP + Butanoyl phosphate | cytosol | 2.7.2.7 | WP_015335484.1 | -
Phosphate butyryltransferase | Butanoyl-CoA + Phosphate <=> Coenzyme A + Butanoyl phosphate | cytosol | 2.3.1.19 | WP_027177226.1 | -
HCO3 equilibration reaction | CO2 + H2O <=> H+ + Bicarbonate | cytosol | 4.2.1.1 | WP_015335762.1 (can also be spontaneous) | -